Pathway: Degradation of flavonoids - Dermatobacter hominis
KEGG pathway dhi00946
Organism: Dermatobacter hominis (Prokaryotes > Bacteria > Actinomycetota > Dermatobacter)
Genes are placed on KEGG's reference pathway by orthology. The organism may not use every step.
Class: Metabolism > Biosynthesis of other secondary metabolites

Flavonoids are polyphenolic compounds with the C6-C3-C6 skeleton structure. Natural flavonoids, including their O-glycoside and C-glycoside forms, are synthesized as plant secondary metabolites and thus ubiquitously found in foods of plant origin. Because of the potential health benefits of dietary flavonoids, there has been much interest in characterizing the involvement of gut microbiome and identifying key metabolites and their interactions. For example, equol metabolized from soy products is known to have estrogenic activity.

[Reactions]
Daidzin => Daidzein. Daidzin + H2O <=> Daidzein + beta-D-Glucose (R13051, EC 3.2.1.21). Catalysed by beta-glucosidase: LH044_02185, LH044_05435, LH044_15150; beta-glucosidase: LH044_13325, LH044_18465.
Genistin => Genistein. Genistin + H2O <=> Genistein + beta-D-Glucose (R13052, EC 3.2.1.21). Catalysed by beta-glucosidase: LH044_02185, LH044_05435, LH044_15150; beta-glucosidase: LH044_13325, LH044_18465.
Rutin => Isoquercitrin. Rutin + H2O <=> Isoquercitrin + beta-L-Rhamnose (R13063, EC 3.2.1.40). Catalysed by alpha-L-rhamnosidase: LH044_16390, LH044_16415.
Isoquercitrin => Quercetin. Isoquercitrin + H2O <=> Quercetin + beta-D-Glucose (R13065, EC 3.2.1.21). Catalysed by beta-glucosidase: LH044_02185, LH044_05435, LH044_15150; beta-glucosidase: LH044_13325, LH044_18465.
Naringin => Naringenin 7-O-beta-D-glucoside. Naringin + H2O <=> Naringenin 7-O-beta-D-glucoside + beta-L-Rhamnose (R13064, EC 3.2.1.40). Catalysed by alpha-L-rhamnosidase: LH044_16390, LH044_16415.
Naringenin 7-O-beta-D-glucoside => Naringenin. Naringenin 7-O-beta-D-glucoside + H2O <=> Naringenin + beta-D-Glucose (R13081, EC 3.2.1.21). Catalysed by beta-glucosidase: LH044_02185, LH044_05435, LH044_15150; beta-glucosidase: LH044_13325, LH044_18465.

[Compounds on the reference map, across all species]
Oxaloacetate; Quercetin; Naringenin; 4-Hydroxyphenylacetate; Phloretin; Dihydrokaempferol; 3,4-Dihydroxyphenylacetate; Apigenin; Luteolin; Taxifolin; Phloretate; Phloroglucinol; Isoquercitrin; Rutin; Eriodictyol; Kaempferol; Genistein; Naringenin 7-O-beta-D-glucoside; Genistin; Naringin; Daidzein; Daidzin; 3,4-Dihydroxyphenylpropanoate; Puerarin; 4-Hydroxycinnamoylmethane; Equol; Dihydrogenistein; Alphitonin; Maesopsin; (R)-Dihydrodaidzein; (S)-Dihydrodaidzein; (3S,4R)-Tetrahydrodaidzein; O-Desmethylangolensin; 6'-Hydroxy-O-desmethylangolensin; 3-Hydroxyphloretin; 5,7,8-Trihydroxy-2-(4-hydroxyphenyl)-2,3-dihydro-4H-chromen-4-one; (2E,4E)-2,4-Dihydroxy-4-[6-(4-hydroxyphenyl)-2,4-dioxodihydro-2H-pyran-3(4H)-ylidene]but-2-enoate; 5-(4-Hydroxyphenyl)-3-oxovalero-delta-lactone; 5-Hydroxy-5-(4-hydroxyphenyl)-3-oxopentanoate; 4-Hydroxy-4-(4-hydroxyphenyl)-butan-2-one

[Related pathways]
Citrate cycle (TCA cycle)
